Peptidoglycan recycling in Rhodosalinus sediminis

Class: Cell wall biogenesis. Proteins placed by automatic annotation (unreviewed entries).

Member: anhydro-N-acetylmuramic acid kinase (EC 2.7.1.170). Genes: anmK (DRV84_08985, A0A3D9BTD0)
  1,6-anhydro-N-acetyl-beta-muramate + ATP + H2O = N-acetyl-D-muramate 6-phosphate + ADP + H(+) [RHEA:24952]
